Organism: Alkanindiges hydrocarboniclasticus. Proteins placed by automatic annotation (unreviewed entries).

Sub-pathway: glutaryl-CoA from L-lysine
Step 6 of 6: dihydrolipoyllysine-residue succinyltransferase (EC 2.3.1.61). Genes: BKE30_12730 (A0A1S8CS42)
  N(6)-[(R)-dihydrolipoyl]-L-lysyl-[protein] + succinyl-CoA = N(6)-[(R)-S(8)-succinyldihydrolipoyl]-L-lysyl-[protein] + CoA [RHEA:15213]

Pathway: L-lysine degradation via saccharopine pathway (amino-acid degradation) in Alkanindiges hydrocarboniclasticus.
